Organism: Glycine max
Source: SoyCyc table of 20230103 (computationally predicted pathway/genome database)

Steps:
1. D-ribulose 5-phosphate <=> D-xylulose 5-phosphate (EC 5.1.3.1)
   enzyme: ribulose-phosphate 3-epimerase, encoded by Glyma.16G059000, Glyma.17G101700, Glyma.05G025300, Glyma.19G088400
2. D-ribulose 5-phosphate <=> D-ribose 5-phosphate (EC 5.3.1.6)
   enzyme: ribose-5-phosphate isomerase, encoded by Glyma.20G125200, Glyma.10G265400, Glyma.08G214700, Glyma.15G136200, Glyma.09G030500, Glyma.03G246300, Glyma.19G243000, Glyma.19G243800
3. D-ribose 5-phosphate + D-xylulose 5-phosphate <=> D-sedoheptulose 7-phosphate + D-glyceraldehyde 3-phosphate (EC 2.2.1.1)
   enzyme: transketolase, encoded by Glyma.10G293500
   follows step 1
4. D-sedoheptulose 7-phosphate + D-glyceraldehyde 3-phosphate <=> β-D-fructofuranose 6-phosphate + D-erythrose 4-phosphate (EC 2.2.1.2)
   enzyme: transaldolase, encoded by Glyma.17G138600, Glyma.10G293500, Glyma.08G007300, Glyma.08G362900, Glyma.15G205533, Glyma.05G056400, Glyma.05G199800, Glyma.18G299100
5. D-erythrose 4-phosphate + D-xylulose 5-phosphate <=> β-D-fructofuranose 6-phosphate + D-glyceraldehyde 3-phosphate (EC 2.2.1.1)
   enzyme: transketolase, encoded by Glyma.10G293500

Genes (20): Glyma.16G059000, Glyma.17G101700, Glyma.05G025300, Glyma.19G088400, Glyma.20G125200, Glyma.10G265400, Glyma.08G214700, Glyma.15G136200, Glyma.09G030500, Glyma.03G246300, Glyma.19G243000, Glyma.19G243800, Glyma.10G293500, Glyma.17G138600, Glyma.08G007300, Glyma.08G362900, Glyma.15G205533, Glyma.05G056400, Glyma.05G199800, Glyma.18G299100

This is the pathway pentose phosphate pathway (non-oxidative branch)

Identifier: NONOXIPENT-PWY
Pathway class: Pentose Phosphate Pathways
Part of: pentose phosphate pathway
Linked pathways: D-ribulose 5-phosphate -> pentose phosphate pathway (oxidative branch) I
Evidence in the reference record: experimental

Summary (from the reference record of this pathway):
General Information: The pentose phosphate pathway is an alternative way of oxidizing glucose. This oxidation is coupled with NADPH synthesis. The pathway has two primary reaction sequences: the pentose phosphate pathway (oxidative branch) I and the pentose phosphate pathway (non-oxidative branch). In the former, β-D-glucose 6-phosphate is oxidized to D-ribulose 5-phosphate; this step is the source of reducing equivalents for biosynthesis reactions in the shape of NADPH. The subsequent non-oxidative portion (the branch represented here) represents a series of transaldolase and transketolase reactions, in which D-ribulose 5-phosphate is converted into β-D-fructofuranose 6-phosphate and D-glyceraldehyde 3-phosphate. As a result this pathway is a source of reducing power and is also important for the conversion of hexoses to pentoses. This pathway is usually understood to be cytosolic. However, it was shown in spinach that the complete set of pentose phosphate pathway enzymes could be found in the chloroplasts of leaf cells, whereas only enzymes covering the first two steps of the pathway could be found in the cytosol [PMID 12228497]. Additional information on the pathway and its enzymatic regulation can be found in.
